# beta-Lactam resistance - Natronoglycomyces albus
KEGG pathway nav01501
Organism: Natronoglycomyces albus (Prokaryotes > Bacteria > Actinomycetota > Natronoglycomyces)
Derived from the reference map by orthology, which does not show that the pathway is active here.
Class: Human Diseases > Drug resistance: antimicrobial

Interactions and regulation (reference wiring, genes placed by orthology):
Key: -> activation, -| inhibition, => induced expression, =| repressed expression, --- binding, -+- dissociation, ..> indirect effect, -/- lost interaction, ... state change.
bla -| beta-Lactam antibiotics
beta-Lactam antibiotics -| JQS30_08685 [ftsI]
beta-Lactam antibiotics -> JQS30_07185 [blaR1]

Genes:
JQS30_08055: glycoside hydrolase family 3 C-terminal domain-containing protein [K01207; EC 3.2.1.52]
JQS30_11200: glycoside hydrolase family 3 C-terminal domain-containing protein [K01207; EC 3.2.1.52]
JQS30_07185: M56 family metallopeptidase [K02172]
bla (JQS30_06105): class A beta-lactamase [K17836; EC 3.5.2.6]
JQS30_08685: penicillin-binding protein 2 [K03587; EC 3.4.16.4]
